Malonyl-CoA biosynthesis in Chitinophaga silvatica

Class: Lipid metabolism. Proteins placed by automatic annotation (unreviewed entries).

Sub-pathway: malonyl-CoA from acetyl-CoA
Step 1 of 1: biotin carboxylase (EC 6.3.4.14). Genes: accC (DVR12_16560, A0A3E1Y7G5)
  N(6)-biotinyl-L-lysyl-[protein] + hydrogencarbonate + ATP = N(6)-carboxybiotinyl-L-lysyl-[protein] + ADP + phosphate + H(+) [RHEA:13501]
Step 1 of 1: acetyl-CoA carboxytransferase (EC 2.1.3.15). Genes: accD (DVR12_23130, A0A3E1Y478), accA (DVR12_06050, A0A3E1YDZ4)
  N(6)-carboxybiotinyl-L-lysyl-[protein] + acetyl-CoA = N(6)-biotinyl-L-lysyl-[protein] + malonyl-CoA [RHEA:54728]

Not placed at a step:
Other members. Genes: accC (DVR12_15965, A0A3E1Y8B3)
